# Protein modification > phosphorylation > TKL protein kinase superfamily > protein kinase (PERK-related)

Organism: Asparagus officinalis
Source: MapMan bin assignment (PLAZA 5.0)

Genes assigned to this bin (1):
- evm.TU.AsparagusV1_05.2924.V1.1

Identifier: 18.4.1.32
Parent bin: Protein modification > phosphorylation > TKL protein kinase superfamily
